IMP biosynthesis via de novo pathway in Bifidobacterium platyrrhinorum

Class: Purine metabolism. Proteins placed by automatic annotation (unreviewed entries).

Sub-pathway: IMP from 5-formamido-1-(5-phospho-D-ribosyl)imidazole-4-carboxamide
Step 1 of 1: IMP cyclohydrolase (EC 3.5.4.10); phosphoribosylaminoimidazolecarboxamide formyltransferase (EC 2.1.2.3). Genes: purH (GFD21_03115, A0A6L9STB8)
  IMP + H2O = 5-formamido-1-(5-phospho-D-ribosyl)imidazole-4-carboxamide [RHEA:18445]
  (6R)-10-formyltetrahydrofolate + 5-amino-1-(5-phospho-beta-D-ribosyl)imidazole-4-carboxamide = 5-formamido-1-(5-phospho-D-ribosyl)imidazole-4-carboxamide + (6S)-5,6,7,8-tetrahydrofolate [RHEA:22192]

Sub-pathway: N(1)-(5-phospho-D-ribosyl)glycinamide from 5-phospho-alpha-D-ribose 1-diphosphate
Step 1 of 2: amidophosphoribosyltransferase (EC 2.4.2.14). Genes: purF (GFD21_00445, A0A6L9SR98)
  5-phospho-beta-D-ribosylamine + L-glutamate + diphosphate = 5-phospho-alpha-D-ribose 1-diphosphate + L-glutamine + H2O [RHEA:14905]
Step 2 of 2: phosphoribosylamine--glycine ligase (EC 6.3.4.13). Genes: purD (GFD21_00435, A0A6L9SSW5)
  5-phospho-beta-D-ribosylamine + glycine + ATP = N(1)-(5-phospho-beta-D-ribosyl)glycinamide + ADP + phosphate + H(+) [RHEA:17453]

Sub-pathway: N(2)-formyl-N(1)-(5-phospho-D-ribosyl)glycinamide from N(1)-(5-phospho-D-ribosyl)glycinamide (formate route)
Step 1 of 1: phosphoribosylglycinamide formyltransferase 2 (EC 6.3.1.21). Genes: purT (GFD21_00490, A0A6L9SRS2)
  N(1)-(5-phospho-beta-D-ribosyl)glycinamide + formate + ATP = N(2)-formyl-N(1)-(5-phospho-beta-D-ribosyl)glycinamide + ADP + phosphate + H(+) [RHEA:24829]

Sub-pathway: 5-amino-1-(5-phospho-D-ribosyl)imidazole from N(2)-formyl-N(1)-(5-phospho-D-ribosyl)glycinamide
Step 2 of 2: phosphoribosylformylglycinamidine cyclo-ligase (EC 6.3.3.1). Genes: purM (GFD21_00440, A0A6L9SRQ2)
  2-formamido-N(1)-(5-O-phospho-beta-D-ribosyl)acetamidine + ATP = 5-amino-1-(5-phospho-beta-D-ribosyl)imidazole + ADP + phosphate + H(+) [RHEA:23032]

Sub-pathway: 5-amino-1-(5-phospho-D-ribosyl)imidazole-4-carboxylate from 5-amino-1-(5-phospho-D-ribosyl)imidazole (N5-CAIR route)
Step 1 of 2: 5-(carboxyamino)imidazole ribonucleotide synthase (EC 6.3.4.18). Genes: purK (GFD21_00400, A0A6L9SP89)
  5-amino-1-(5-phospho-beta-D-ribosyl)imidazole + hydrogencarbonate + ATP = 5-carboxyamino-1-(5-phospho-D-ribosyl)imidazole + ADP + phosphate + 2 H(+) [RHEA:19317]
Step 2 of 2: 5-(carboxyamino)imidazole ribonucleotide mutase (EC 5.4.99.18). Genes: purE (GFD21_00395, A0A6L9SR82)
  5-carboxyamino-1-(5-phospho-D-ribosyl)imidazole + H(+) = 5-amino-1-(5-phospho-D-ribosyl)imidazole-4-carboxylate [RHEA:13193]

Sub-pathway: 5-amino-1-(5-phospho-D-ribosyl)imidazole-4-carboxamide from 5-amino-1-(5-phospho-D-ribosyl)imidazole-4-carboxylate
Step 1 of 2: phosphoribosylaminoimidazolesuccinocarboxamide synthase (EC 6.3.2.6). Genes: purC (GFD21_00485, A0A6L9SSX8)
  5-amino-1-(5-phospho-D-ribosyl)imidazole-4-carboxylate + L-aspartate + ATP = (2S)-2-[5-amino-1-(5-phospho-beta-D-ribosyl)imidazole-4-carboxamido]succinate + ADP + phosphate + 2 H(+) [RHEA:22628]
